Organism: Thaumasiovibrio subtropicus C4V358, genome GCF_019703835.1 (Gammaproteobacteria); 7 of 9 orthologous groups of one pathway present.

- UbiC, Chorismate lyase (COG3161; EC 4.1.3.40): TSUB_RS15480 (WP_087020499.1, 177 aa)
  chorismate = 4-hydroxybenzoate + pyruvate
- UbiA, 4-hydroxybenzoate polyprenyltransferase (COG0382; EC 2.5.1.39): TSUB_RS15475 (WP_087020496.1, 284 aa)
  an all-trans-polyprenyl diphosphate + 4-hydroxybenzoate = a 4-hydroxy-3-(all-trans-polyprenyl)benzoate + diphosphate
- UbiD, 3-polyprenyl-4-hydroxybenzoate decarboxylase catalytic subunit (COG0043; EC 4.1.1.98): TSUB_RS15905 (WP_087024688.1, 621 aa)
  a 4-hydroxy-3-(all-trans-polyprenyl)benzoate + H(+) = a 2-(all-trans-polyprenyl)phenol + CO2
- UbiX, 3-polyprenyl-4-hydroxybenzoate decarboxylase partner subunit (COG0163; EC 2.5.1.129): TSUB_RS01510 (WP_087026639.1, 205 aa)
  dimethylallyl phosphate + FMNH2 = prenylated FMNH2 + phosphate
- UbiH, 2-polyprenyl-6-methoxyphenol hydroxylase (COG0654; EC 1.14.13.240): TSUB_RS02900 (WP_087023826.1, 388 aa), TSUB_RS02905 (WP_087023824.1, 401 aa), TSUB_RS12430 (WP_087019375.1, 386 aa)
  a 2-(all-trans-polyprenyl)phenol + NADPH + O2 + H(+) = a 3-(all-trans-polyprenyl)benzene-1,2-diol + NADP(+) + H2O
- AarF, Probable protein kinase of UbiI (COG0661): TSUB_RS06490 (WP_087017408.1, 440 aa), TSUB_RS10055 (WP_087017214.1, 424 aa), TSUB_RS15960 (WP_087024711.1, 548 aa)
- UbiG, 2-polyprenyl-6-hydroxyphenol methylase (COG2227; EC 2.1.1.222): TSUB_RS00295 (WP_087023238.1, 213 aa), TSUB_RS05500 (WP_107924976.1, 271 aa), TSUB_RS06030 (WP_087019991.1, 235 aa), TSUB_RS08715 (WP_087018416.1, 207 aa), TSUB_RS19840 (WP_087020083.1, 707 aa)
  a 3-(all-trans-polyprenyl)benzene-1,2-diol + S-adenosyl-L-methionine = a 2-methoxy-6-(all-trans-polyprenyl)phenol + S-adenosyl-L-homocysteine + H(+)
Not found in this genome: COQ7 (COG2941), COQ4 (COG5031)

Pathway or system: Ubiquinone biosynthesis.
